# Cationic antimicrobial peptide (CAMP) resistance - Hypericibacter adhaerens
KEGG pathway hadh01503
Organism: Hypericibacter adhaerens (Prokaryotes > Bacteria > Alphaproteobacteria > Hypericibacter)
Derived from the reference map by orthology, which does not show that the pathway is active here.
Class: Human Diseases > Drug resistance: antimicrobial

Cationic antimicrobial peptides (CAMPs) play an important role in host defense against microbial infection and are key components of the innate immune response. These are found among all classes of life ranging from prokaryotes to humans. In addition to the natural peptides, thousands of synthetic variants have been produced. CAMPs weaken the integrity of the bacterial inner and outer membranes and subsequently kill bacterial cells. On the other hand, bacteria have developed a number of mechanisms against CAMPs. These resistance mechanisms include decreased affinity to CAMPs by substitution of anionic cell surface constituents with cationic molecules; biosynthesis and crosslinking of cell envelope components; external trapping mechanisms that bind or neutralize the CAMPs by direct secretion of proteins, or the release of CAMPs binding molecules from the host cell surface; membrane efflux pumps; and production of peptidases.

Interactions and regulation (reference wiring, genes placed by orthology)
- FRZ61_06290 [acrA] group (FRZ61_06290 [acrA], FRZ61_28060 [acrA], FRZ61_34290 [acrA], FRZ61_52060 [acrA]) binds bpeB group (bpeB, acrF, FRZ61_28070 [acrB], FRZ61_52050 [acrB]).
- The complex of FRZ61_06290 [acrA] group + bpeB group binds FRZ61_38550 [tolC].
- lpxA activates KDO2-lipid A.

Genes
- FRZ61_14430: N-acetylmuramoyl-L-alanine amidase [K01448; EC 3.5.1.28]
- FRZ61_12150: serine protease [K04771; EC 3.4.21.107]
- FRZ61_38280: serine protease [K04771; EC 3.4.21.107]
- FRZ61_06290: hemolysin D [K03585]
- FRZ61_28060: MexH family multidrug efflux RND transporter periplasmic adaptor subunit [K03585]
- FRZ61_34290: RND transporter MFP subunit [K03585]
- FRZ61_52060: MexH family multidrug efflux RND transporter periplasmic adaptor subunit [K03585]
- bpeB (FRZ61_06280): RND family acriflavine resistance protein [K18138]
- FRZ61_28070: acriflavine resistance protein B [K18138]
- acrF (FRZ61_34280): transporter [K18138]
- FRZ61_52050: acriflavin resistance protein [K18138]
- FRZ61_38550: type I secretion protein TolC [K12340]
- lpxA (FRZ61_22610): acyl-[acyl-carrier-protein]--UDP-N-acetylglucosamine O-acyltransferase [K00677; EC 2.3.1.129]
